Pathway: Arginine and proline metabolism - Brooklawnia propionicigenes
KEGG pathway broo00330
Organism: Brooklawnia propionicigenes (Prokaryotes > Bacteria > Actinomycetota > Brooklawnia)
Projected from a reference pathway through KEGG orthologs, so not all of it need apply to this organism.
Class: Metabolism > Amino acid metabolism

Proline biosynthesis, glutamate => proline (module M00015, complete in this genome):
1. L-Glutamate => L-Glutamyl 5-phosphate. ATP + L-Glutamate <=> ADP + L-Glutamyl 5-phosphate (R00239, EC 2.7.2.11). Catalysed by glutamate 5-kinase: proB (brsh051_24710).
2. L-Glutamyl 5-phosphate => L-Glutamate 5-semialdehyde. L-Glutamate 5-semialdehyde + Orthophosphate + NADP+ <=> L-Glutamyl 5-phosphate + NADPH + H+ (R03313, EC 1.2.1.41). Catalysed by glutamate-5-semialdehyde dehydrogenase: brsh051_25590.
3. L-Glutamate 5-semialdehyde <=> (S)-1-Pyrroline-5-carboxylate. L-Glutamate 5-semialdehyde <=> (S)-1-Pyrroline-5-carboxylate + H2O (R03314). Non-enzymatic.
4. (S)-1-Pyrroline-5-carboxylate <=> L-Proline. L-Proline + NADP+ <=> (S)-1-Pyrroline-5-carboxylate + NADPH + H+ (R01251, EC 1.5.1.2). Catalysed by pyrroline-5-carboxylate reductase: proC_1 (brsh051_07650), proC_2 (brsh051_08300).

Proline metabolism (module M00972, partly present):
1. L-Ornithine <=> L-Glutamate 5-semialdehyde. Reaction R00667. No gene is listed for this step.
2. L-Glutamate 5-semialdehyde <=> (S)-1-Pyrroline-5-carboxylate. L-Glutamate 5-semialdehyde <=> (S)-1-Pyrroline-5-carboxylate + H2O (R03314). Non-enzymatic.
3. (S)-1-Pyrroline-5-carboxylate <=> L-Proline. L-Proline + NAD+ <=> (S)-1-Pyrroline-5-carboxylate + NADH + H+ (R01248, EC 1.5.1.2). Catalysed by pyrroline-5-carboxylate reductase: proC_1, proC_2. Alternatively: Reaction R01251 (proC_1, proC_2), as in step 4 of module M00015.
4. L-Proline => (S)-1-Pyrroline-5-carboxylate. L-Proline + Quinone <=> (S)-1-Pyrroline-5-carboxylate + Hydroquinone (R01253, EC 1.5.5.2). Catalysed by proline dehydrogenase: brsh051_08330.

Further reactions:
* L-Arginine => Agmatine. L-Arginine <=> Agmatine + CO2 (R00566, EC 4.1.1.19). Catalysed by arginine decarboxylase: brsh051_15770.
* N-Acetylputrescine => N4-Acetylaminobutanal. N-Acetylputrescine + H2O + Oxygen <=> N4-Acetylaminobutanal + Ammonia + Hydrogen peroxide (R04025, EC 1.4.3.4). Catalysed by monoamine oxidase: brsh051_08750.
* Creatinine <=> Creatine. Creatinine + H2O <=> Creatine (R01884, EC 3.5.2.10). Catalysed by creatinine amidohydrolase: brsh051_24220.
* L-1-Pyrroline-3-hydroxy-5-carboxylate => Hydroxyproline. Hydroxyproline + NAD+ <=> L-1-Pyrroline-3-hydroxy-5-carboxylate + NADH + H+ (R03291, EC 1.5.1.2). Catalysed by pyrroline-5-carboxylate reductase: proC_1, proC_2.
* L-1-Pyrroline-3-hydroxy-5-carboxylate => Hydroxyproline. Hydroxyproline + NADP+ <=> L-1-Pyrroline-3-hydroxy-5-carboxylate + NADPH + H+ (R03293, EC 1.5.1.2). Catalysed by pyrroline-5-carboxylate reductase: proC_1, proC_2.
* Peptide => L-Proline. Peptide + H2O <=> L-Proline + Peptide (R00135, EC 3.4.11.5). Catalysed by proline iminopeptidase: pip (brsh051_19700).

Modules complete in this genome:
* Proline biosynthesis, glutamate => proline (M00015)
